One subsystem of 2518162.3 (emmamglass/ProbioticsAndWomensHealth), a genome-scale metabolic model of Peptacetobacter hominis: 16 reactions and 8 genes.
The model file names no subsystems; reactions are grouped by the subsystem or pathway that their identifiers have in BiGG, VMH, KEGG or MetaCyc, so a group may be only a fragment of its pathway.
Gene identifiers with a prefix, such as phx:KGNDJEFE_02084, appear to be sequence matches in KEGG and can belong to other species.

- 2 Pyruvate + H+ → CO2 + (2S)-2-hydroxy-2-methyl-3-oxobutanoate in the cytosol. (S)-2-acetolactate pyruvate-lyase (carboxylating) (EC 2.2.1.6, 4.1.3.18), encoded by phx:KGNDJEFE_02084 or phx:KGNDJEFE_02087.
- NADPH + H+ + (2S)-2-hydroxy-2-methyl-3-oxobutanoate ⇌ NADP + (2R)-2,3-dihydroxy-3-methylbutanoate in the cytosol. (R)-2,3-Dihydroxy-3-methylbutanoate:NADP+ oxidoreductase (isomerizing) (EC 1.1.1.86), encoded by phx:KGNDJEFE_02086.
- (2R)-2,3-dihydroxy-3-methylbutanoate → H2O + 3-Methyl-2-oxobutanoate in the cytosol. (R)-2,3-Dihydroxy-3-methylbutanoate hydro-lyase (EC 4.2.1.9), encoded by phx:KGNDJEFE_02085.
- 3-Methyl-2-oxobutanoate + H2O + Acetyl-CoA → CoA + H+ + 2-Isopropylmalate in the cytosol. 2-Isopropylmalate Synthase (EC 2.3.3.13, 4.1.3.12), encoded by erm:EYR00_14240.
- 2-Isopropylmalate ⇌ 2-Isopropylmaleate + H2O in the cytosol. Isopropylmalate Isomerase (EC 4.2.1.33), encoded by erm:EYR00_14225 or ebm:SG0102_05650.
- 3-Isopropylmalate ⇌ H2O + 2-Isopropylmaleate in the cytosol. Isopropylmalate Isomerase (EC 4.2.1.33), encoded by erm:EYR00_14225 or ebm:SG0102_05650.
- (2S)-2-hydroxy-2-methyl-3-oxobutanoate ⇌ 2-Oxo-3-hydroxyisovalerate in the cytosol. (S)-2-Acetolactate methylmutase (EC 1.1.1.86, 5.4.99.3), encoded by phx:KGNDJEFE_02086.
- NADP + 2,3-Dihydroxy-isovalerate ⇌ NADPH + H+ + 2-Oxo-3-hydroxyisovalerate in the cytosol. (R)-2,3-Dihydroxy-3-methylbutanoate:NADP+ oxidoreductase (EC 1.1.1.86), encoded by phx:KGNDJEFE_02086.
- 3-Isopropylmalate + NAD ⇌ 2-isopropyl-3-oxosuccinate + NADH + H+ in the cytosol. (2R,3S)-3-isopropylmalate:NAD+ oxidoreductase (EC 1.1.1.85), encoded by erm:EYR00_14215.
- D-Citramalate ⇌ H2O + Citraconate in the cytosol. (R)-2-Methylmalate Hydro-Lyase (EC 4.2.1.35), encoded by erm:EYR00_14225 or ebm:SG0102_05650.
- Citraconate + H2O ⇌ D-erythro-3-Methylmalate in the cytosol. 2-methylmaleate hydratase, encoded by erm:EYR00_14225 or ebm:SG0102_05650.
- D-erythro-3-Methylmalate + NAD → NADH + CO2 + 2-Oxobutyrate in the cytosol. (2R,3S)-3-methylmalate:NAD+ oxidoreductase (EC 1.1.1.85), encoded by erm:EYR00_14215.
- Pyruvate + H+ + 2-Oxobutyrate ⇌ CO2 + 2-Aceto-2-hydroxybutanoate in the cytosol. Acetolactate Synthase (EC 2.2.1.6), encoded by phx:KGNDJEFE_02084 or phx:KGNDJEFE_02087.
- 2-Aceto-2-hydroxybutanoate ⇌ (R)-3-Hydroxy-3-methyl-2-oxopentanoate in the cytosol. (S)-2-Aceto-2-hydroxybutanoate:NADP+ oxidoreductase (isomerizing) (EC 1.1.1.86, 5.4.99.3), encoded by phx:KGNDJEFE_02086.
- NADP + 2,3-Dihydroxy-3-methylvalerate ⇌ NADPH + H+ + (R)-3-Hydroxy-3-methyl-2-oxopentanoate in the cytosol. (R)-2,3-Dihydroxy-3-methylpentanoate:NADP+ oxidoreductase (EC 1.1.1.86), encoded by phx:KGNDJEFE_02086.
- 2,3-Dihydroxy-3-methylvalerate → 3MOP + H2O in the cytosol. Dihydroxy-Acid Dehydratase (EC 4.2.1.9), encoded by phx:KGNDJEFE_02085.

Genes: phx:KGNDJEFE_02084, phx:KGNDJEFE_02087, erm:EYR00_14215, erm:EYR00_14225, ebm:SG0102_05650, erm:EYR00_14240, phx:KGNDJEFE_02085, phx:KGNDJEFE_02086

Subsystem: Valine, leucine and isoleucine biosynthesis